Nicotinate and nicotinamide metabolism in Leishmania mexicana (strain MHOM/GT/2001/U1103)
Subsystem of Path2Models BMID000000142784, a genome-scale metabolic model of Leishmania mexicana (strain MHOM/GT/2001/U1103). It holds 7 reactions and 4 genes.
The model assigns no subsystems; reactions are grouped by the KEGG pathway of their KEGG reaction, so a group may be only a fragment of its pathway. Arrows are two-way because the pipeline did not curate directions.

1. Nicotinate D-ribonucleotide:diphosphate phosphoribosyltransferase (MNXR55749_i), EC 2.4.2.11
   H(+) + nicotinate + 5-phosphoribosyl diphosphate <=> diphosphate(3-) + nicotinate beta-D-ribonucleotide  (intracellular)
   Genes: LMXM_32_0960
   KEGG R01724

2. ATP:nicotinamide-nucleotide adenylyltransferase (MNXR3836_i), EC 2.7.7.1, 2.7.7.18
   H(+) + nicotinate beta-D-ribonucleotide + ATP <=> diphosphate(3-) + deamido-NAD(2-)  (intracellular)
   Genes: LMXM_17_1340
   KEGG R03005

3. Deamido-NAD+:L-glutamine amido-ligase (AMP-forming) (MNXR33034_i), EC 6.3.1.5, 6.3.5.1
   H2O + ATP + deamido-NAD(2-) + L-glutamine zwitterion <=> H(+) + diphosphate(3-) + AMP + NAD(+) + L-glutamate  (intracellular)
   Genes: LMXM_31_1670
   KEGG R00257

4. ATP:nicotinamide-nucleotide adenylyltransferase (MNXR3827_i), EC 2.7.7.1, 2.7.7.18
   H(+) + ATP + beta-nicotinamide D-ribonucleotide <=> diphosphate(3-) + NAD(+)  (intracellular)
   Genes: LMXM_17_1340
   KEGG R00137

5. ATP:NAD+ 2'-phosphotransferase (MNXR3759_i), EC 2.7.1.23
   H(+) + NADP(+) + ADP <=> ATP + NAD(+)  (intracellular)
   Genes: LMXM_06_0460
   KEGG R00104

6. deamido-NAD+:ammonia ligase (AMP-forming) (MNXR3769_i), EC 6.3.1.5, 6.3.5.1
   H(+) + diphosphate(3-) + AMP + NAD(+) <=> NH4(+) + ATP + deamido-NAD(2-)  (intracellular)
   Genes: LMXM_31_1670
   KEGG R00189

7. NADPH:NAD+ oxidoreductase (MNXR3771_i), EC 1.6.1.1, 1.6.1.2
   NADPH + NAD(+) <=> NADH(2-) + NADP(+)  (intracellular)
   Genes: LMXM_06_0460
   KEGG R00112